FMN biosynthesis in Micromonospora narathiwatensis

Class: Cofactor biosynthesis. Proteins placed by automatic annotation (unreviewed entries).

Sub-pathway: FMN from riboflavin (ATP route)
Step 1 of 1: riboflavin kinase (EC 2.7.1.26); FAD synthase (EC 2.7.7.2). Genes: GA0070621_0269 (A0A1A8Z2B3)
  riboflavin + ATP = FMN + ADP + H(+) [RHEA:14357]
  FMN + ATP + H(+) = FAD + diphosphate [RHEA:17237]
